One subsystem of SRR22360838_bin.6 (ParkinsonLab/Chicken_microbiome), a genome-scale metabolic model of Candidatus Ureaplasma intestinipullorum: 6 reactions and 1 gene.
The model file names no subsystems; reactions are grouped by the subsystem or pathway that their identifiers have in BiGG, VMH, KEGG or MetaCyc, so a group may be only a fragment of its pathway.

1. L-Glutamate 5-semialdehyde:NAD+ oxidoreductase, EC 1.2.1.88, 1.5.1.12
   H2O + NAD + L-Glutamate5-semialdehyde → 2 H+ + NADH + L-Glutamate  (cytosol)
   Genes: k141_19976_1869_520

2. (S)-1-pyrroline-5-carboxylate:NAD+ oxidoreductase, EC 1.2.1.88, 1.5.1.12
   2 H2O + NAD + 1-Pyrroline-5-carboxylate → H+ + NADH + L-Glutamate  (cytosol)
   Genes: k141_19976_1869_520

3. (S)-1-pyrroline-5-carboxylate:NADP+ oxidoreductase, EC 1.2.1.88, 1.5.1.12
   2 H2O + NADP + 1-Pyrroline-5-carboxylate → H+ + L-Glutamate + NADPH  (cytosol)
   Genes: k141_19976_1869_520

4. L-1-Pyrroline-3-hydroxy-5-carboxylate:NAD+ oxidoreductase, EC 1.2.1.88, 1.5.1.12
   2 H2O + NAD + 3-Hydroxy-L-1-pyrroline-5-carboxylate ⇌ H+ + NADH + 4-Hydroxy-L-glutamate  (cytosol)
   Genes: k141_19976_1869_520

5. L-1-Pyrroline-3-hydroxy-5-carboxylate:NADP+ oxidoreductase, EC 1.2.1.88, 1.5.1.12
   2 H2O + NADP + 3-Hydroxy-L-1-pyrroline-5-carboxylate ⇌ H+ + NADPH + 4-Hydroxy-L-glutamate  (cytosol)
   Genes: k141_19976_1869_520

6. L-erythro-4-Hydroxyglutamate:NAD+ oxidoreductase, EC 1.2.1.88, 1.5.1.12
   2 H+ + NADH + 4-Hydroxy-L-glutamate ⇌ H2O + NAD + L-4-Hydroxyglutamatesemialdehyde  (cytosol)
   Genes: k141_19976_1869_520

Subsystem: L-proline degradation I